MapMan bin: Amino acid metabolism > biosynthesis > shikimate family > tryptophan > phosphoribosyanthranilate isomerase
Species: Micromonas commoda
Database: MapMan bin assignment (PLAZA 5.0)
Identifier: 4.1.5.3.3
Parent bin: Amino acid metabolism > biosynthesis > shikimate family > tryptophan

Genes assigned to this bin (1):
- MCO02G328
